Tricarboxylic acid cycle in Rubrivivax gelatinosus IL144

Class: Carbohydrate metabolism. Proteins placed by automatic annotation (unreviewed entries).

Sub-pathway: isocitrate from oxaloacetate
Step 1 of 2: citrate synthase (unknown stereospecificity) (EC 2.3.3.16); citrate (Si)-synthase (EC 2.3.3.1). Genes: gltA (RGE_12310, I0HNI5)
  oxaloacetate + acetyl-CoA + H2O = citrate + CoA + H(+) [RHEA:16845]
Step 2 of 2: aconitate hydratase (EC 4.2.1.3). Genes: acnA (RGE_38310, I0HVY3)
  citrate = D-threo-isocitrate [RHEA:10336]
Step 2 of 2: aconitate hydratase (EC 4.2.1.3); 2-methylisocitrate dehydratase (EC 4.2.1.99). Genes: acnB (RGE_12220, I0HNH6)
  citrate = D-threo-isocitrate [RHEA:10336]
  (2S,3R)-3-hydroxybutane-1,2,3-tricarboxylate = 2-methyl-cis-aconitate + H2O [RHEA:17941]

Sub-pathway: succinate from succinyl-CoA (ligase route)
Step 1 of 1: succinate--CoA ligase (ADP-forming) (EC 6.2.1.5); succinate--CoA ligase (GDP-forming) (EC 6.2.1.4). Genes: sucD (RGE_12330, I0HNI7), sucC (RGE_12340, I0HNI8), sucD (RGE_46560, I0HYA2), sucC (RGE_46570, I0HYA3)
  succinate + ATP + CoA = succinyl-CoA + ADP + phosphate [RHEA:17661]
  GTP + succinate + CoA = succinyl-CoA + GDP + phosphate [RHEA:22120]

Sub-pathway: fumarate from succinate (eukaryal route)
Step 1 of 1: succinate dehydrogenase (EC 1.3.5.1). Genes: sdhA (RGE_12280, I0HNI2)
  a quinone + succinate = fumarate + a quinol [RHEA:40523]

Sub-pathway: (S)-malate from fumarate
Step 1 of 1: fumarate hydratase (EC 4.2.1.2). Genes: fumC (RGE_28550, I0HT57)
  (S)-malate = fumarate + H2O [RHEA:12460]

Not placed at a step:
Other members. Genes: sdhD (RGE_12270, I0HNI1), RGE_29810 (I0HTI3)
